Organism: Hordeum vulgare
Source: MapMan bin assignment (PLAZA 5.0)

Genes assigned to this bin (1):
- Horvu_MOREX_1H01G393700

MapMan bin: Protein translocation > chloroplast > inner envelope Sec2 post-import insertion system > component SecY2
Identifier: 23.1.4.2
Parent bin: Protein translocation > chloroplast > inner envelope Sec2 post-import insertion system
